Organism: Gossypium hirsutum
Source: MapMan bin assignment (PLAZA 5.0)

Shuttling factor (14):
Gohir.A10G049100, Gohir.A06G141900, Gohir.D06G145800, Gohir.A13G054500, Gohir.A13G054700, Gohir.A13G054800, Gohir.D13G067200, Gohir.D13G067500, Gohir.D10G049700, Gohir.D13G067300, Gohir.A13G054400, Gohir.A09G076080, Gohir.D13G067400, Gohir.D09G075900

Shuttling factor (4):
Gohir.A04G003100, Gohir.A13G130142, Gohir.D05G386600, Gohir.D13G133200

Shuttling factor (10):
Gohir.D12G039300, Gohir.D01G165900, Gohir.A04G125500, Gohir.A02G177200, Gohir.D03G002700, Gohir.A12G033500, Gohir.A03G209500, Gohir.D02G231200, Gohir.D04G170400, Gohir.A01G174800

MapMan bin: Protein homeostasis > ubiquitin-proteasome system > membrane-associated protein degradation > ER-associated protein degradation (ERAD) > delivery to proteasome
Identifier: 19.2.4.2.4
Parent bin: Protein homeostasis > ubiquitin-proteasome system > membrane-associated protein degradation > ER-associated protein degradation (ERAD)
Child terms with annotated genes: Protein homeostasis > ubiquitin-proteasome system > membrane-associated protein degradation > ER-associated protein degradation (ERAD) > delivery to proteasome > ubiquitin shuttling factor (RAD23) (14); Protein homeostasis > ubiquitin-proteasome system > membrane-associated protein degradation > ER-associated protein degradation (ERAD) > delivery to proteasome > ubiquitin shuttling factor (DDI1) (4); Protein homeostasis > ubiquitin-proteasome system > membrane-associated protein degradation > ER-associated protein degradation (ERAD) > delivery to proteasome > ubiquitin shuttling factor (DSK2) (10)
